Organism: Brenneria goodwinii. Proteins placed by automatic annotation (unreviewed entries).

Sub-pathway: 3-deoxy-D-manno-octulosonate from D-ribulose 5-phosphate
Step 2 of 3: 3-deoxy-8-phosphooctulonate synthase (EC 2.5.1.55). Genes: kdsA (BN1221_04136, A0A0G4K149)
  D-arabinose 5-phosphate + phosphoenolpyruvate + H2O = 3-deoxy-alpha-D-manno-2-octulosonate-8-phosphate + phosphate [RHEA:14053]
Step 3 of 3: 3-deoxy-manno-octulosonate-8-phosphatase (EC 3.1.3.45). Genes: BN1221_01173 (A0A0G4JS55)
  3-deoxy-alpha-D-manno-2-octulosonate-8-phosphate + H2O = 3-deoxy-alpha-D-manno-oct-2-ulosonate + phosphate [RHEA:11500]

Pathway: 3-deoxy-D-manno-octulosonate biosynthesis (carbohydrate biosynthesis) in Brenneria goodwinii.
